Lipoprotein biosynthesis (signal peptide cleavage) in Runella defluvii

Class: Protein modification. Proteins placed by automatic annotation (unreviewed entries).

Other members. Genes: lspA (FHS57_004494, A0A7W5ZP04)
